Putrescine biosynthesis via agmatine pathway in Sodalis praecaptivus

Class: Amine and polyamine biosynthesis. Proteins placed by automatic annotation (unreviewed entries).

Sub-pathway: putrescine from agmatine
Step 1 of 1: agmatinase (EC 3.5.3.11). Genes: speB1 (Sant_0762, W0HUM0)
  agmatine + H2O = urea + putrescine [RHEA:13929]
